L-methionine biosynthesis via de novo pathway in Corynebacterium hindlerae

Class: Amino-acid biosynthesis. Proteins placed by automatic annotation (unreviewed entries).

Sub-pathway: L-homoserine from L-aspartate
Step 1 of 3: aspartate kinase (EC 2.7.2.4). Genes: HW450_06325 (A0A7G5FI73)
  L-aspartate + ATP = 4-phospho-L-aspartate + ADP [RHEA:23776]
Step 2 of 3: aspartate-semialdehyde dehydrogenase (EC 1.2.1.11). Genes: asd (HW450_06320, A0A7G5FI72)
  L-aspartate 4-semialdehyde + phosphate + NADP(+) = 4-phospho-L-aspartate + NADPH + H(+) [RHEA:24284]
Step 3 of 3: homoserine dehydrogenase (EC 1.1.1.3). Genes: HW450_12200 (A0A7G5FEN0)
  L-homoserine + NAD(+) = L-aspartate 4-semialdehyde + NADH + H(+) [RHEA:15757]
  L-homoserine + NADP(+) = L-aspartate 4-semialdehyde + NADPH + H(+) [RHEA:15761]

Sub-pathway: L-methionine from L-homocysteine (MetH route)
Step 1 of 1: methionine synthase (EC 2.1.1.13). Genes: metH (HW450_00655, A0A7G5FFB8)
  (6S)-5-methyl-5,6,7,8-tetrahydrofolate + L-homocysteine = (6S)-5,6,7,8-tetrahydrofolate + L-methionine [RHEA:11172]

Sub-pathway: O-acetyl-L-homoserine from L-homoserine
Step 1 of 1: homoserine O-acetyltransferase (EC 2.3.1.31). Genes: metXA (HW450_04780, A0A7G5FHE5)
  L-homoserine + acetyl-CoA = O-acetyl-L-homoserine + CoA [RHEA:13701]

Not placed at a step:
Other members. Genes: metE (HW450_00715, A0A7G5FFC8)
